One subsystem of EMBL GEMs Carnimonas nigrificans ATCC BAA 78, a genome-scale metabolic model of Carnimonas nigrificans ATCC BAA 78: 32 reactions and 19 genes.
The model file names no subsystems; reactions are grouped by the subsystem or pathway that their identifiers have in BiGG, VMH, KEGG or MetaCyc, so a group may be only a fragment of its pathway.

- L-alanine-D-glutamate ⇌ L-alanine-L-glutamate in the cytosol. L-alanyl-gamma-glutamate epimerase (EC 5.1.1.20), encoded by WP_025732178.1.
- L-alanine-L-glutamate + H2O → L-Alanine + L-Glutamate in the cytosol. L-alanyl-gamma-L-glutamate peptidase (EC 3.4.13.18), encoded by WP_025733712.1.
- H2O + Two disacharide linked murein units, pentapeptide crosslinked tetrapeptide (A2pm->D-ala) (middle of chain) → Two linked disacharide pentapeptide and tetrapeptide murein units (uncrosslinked, middle of chain) in the periplasm. Murein D,D-endopeptidase (murein5px4p) (periplasm), encoded by WP_034577954.1.
- H2O + Three disacharide linked murein units (tetrapeptide crosslinked tetrapeptide (A2pm->D-ala) & tetrapeptide corsslinked tetrapeptide (A2pm->D-ala)) (middle of chain) → Three disacharide linked murein units (tetrapeptide crosslinked tetrapeptide (A2pm->D-ala), one uncrosslinked tetrapaptide) (middle of chain) in the periplasm. Murein D,D-endopeptidase (murein4px4px4p) (periplasm), encoded by WP_034577954.1.
- Three disacharide linked murein units (tetrapeptide crosslinked tetrapeptide (A2pm->D-ala), one uncrosslinked tetrapaptide) (middle of chain) → N-Acetyl-D-glucosamine(anhydrous)N-Acetylmuramyl-tetrapeptide + Two disacharide linked murein units, tetrapeptide corsslinked tetrapeptide (A2pm->D-ala) (middle of chain) in the periplasm. Murein lytic transglycosylase (murein4px4p4p) (periplasm), encoded by WP_025732914.1 or WP_034579066.1 or WP_051464821.1 or WP_084055417.1.
- N-Acetyl-D-glucosamine(anhydrous)N-Acetylmuramyl-tetrapeptide + H2O → L-alanine-D-glutamate-meso-2,6-diaminoheptanedioate-D-alanine + N-Acetyl-D-glucosamine(anhydrous)N-Acetylmuramic acid in the periplasm. N-Acetyl-D-glucosamine(anhydrous)N-Acetylmuramyl-tetrapeptide amidase (periplasm), encoded by WP_025732085.1 or WP_025733449.1.
- ATP [cytosol] + H2O [cytosol] + L-alanine-D-glutamate-meso-2,6-diaminoheptanedioate-D-alanine [periplasm] → L-alanine-D-glutamate-meso-2,6-diaminoheptanedioate-D-alanine [cytosol] + ADP [cytosol] + H+ [cytosol] + Phosphate [cytosol]. Tetrapeptide (LalaDgluMdapDala) transport via ABC system (periplasm), no gene assigned.
- L-alanine-D-glutamate-meso-2,6-diaminoheptanedioate-D-alanine + H2O → L-alanine-D-glutamate-meso-2,6-diaminoheptanedioate + D-Alanine in the cytosol. Tetrapeptide L,D-carboxypeptidase, encoded by WP_025731930.1.
- L-alanine-D-glutamate-meso-2,6-diaminoheptanedioate + ATP + UDP-N-acetylmuramate → ADP + H+ + Phosphate + UDP-N-acetylmuramoyl-L-alanyl-D-gamma-glutamyl-meso-2,6-diaminopimelate in the cytosol. UDP-N-acetylmuramate:L-alanyl-gamma-D-glutamyl-meso-diaminopimelate ligase, encoded by WP_025732906.1.
- L-alanine-D-glutamate-meso-2,6-diaminoheptanedioate-D-alanine + ATP + UDP-N-acetylmuramate → ADP + H+ + Phosphate + UDP-N-acetylmuramoyl-L-alanyl-D-gamma-glutamyl-meso-2,6-diaminopimelate-D-alanine in the cytosol. UDP-N-acetylmuramate:L-alanyl-gamma-D-glutamyl-meso-diaminopimelate-D-alanine ligase, encoded by WP_025732906.1.
- H2O + UDP-N-acetylmuramoyl-L-alanyl-D-gamma-glutamyl-meso-2,6-diaminopimelate-D-alanine → D-Alanine + UDP-N-acetylmuramoyl-L-alanyl-D-gamma-glutamyl-meso-2,6-diaminopimelate in the cytosol. UDP-N-acetylmuramoyl-L-alanyl-D-gamma-glutamyl-meso-2,6-diaminopimelate-D-alanine L,D-carboxypeptidase, encoded by WP_025731930.1.
- N-Acetyl-D-glucosamine(anhydrous)N-Acetylmuramic acid [periplasm] + H+ [periplasm] → N-Acetyl-D-glucosamine(anhydrous)N-Acetylmuramic acid [cytosol] + H+ [cytosol]. GlcNAc-anhMurNAc transport in via proton symport (periplasm), encoded by WP_025732984.1.
- N-Acetyl-D-glucosamine(anhydrous)N-Acetylmuramic acid + H2O → N-Acetyl-D-glucosamine + 1,6-anhydrous-N-Acetylmuramate in the cytosol. N-Acetyl-D-glucosamine(anhydrous)N-Acetylmuramyl beta -1,4-N-acetylglucosaminidase, encoded by WP_025732927.1.
- N-Acetyl-D-glucosamine + ATP → N-Acetyl-D-glucosamine 6-phosphate + ADP + H+ in the cytosol. N-acetylglucosamine kinase (EC 2.7.1.59), no gene assigned.
- 1,6-anhydrous-N-Acetylmuramate + ATP + H2O → N-acetylmuramate 6-phosphate + ADP + H+ in the cytosol. 1,6-anhydrous-N-Acetylmuramate kinase, encoded by WP_025732695.1.
- N-Acetyl-D-glucosamine(anhydrous)N-Acetylmuramyl-tetrapeptide [periplasm] + H+ [periplasm] → N-Acetyl-D-glucosamine(anhydrous)N-Acetylmuramyl-tetrapeptide [cytosol] + H+ [cytosol]. GlcNAc-anhMurNAc tetrapeptide transport in via proton symport (periplasm), encoded by WP_025732984.1.
- N-Acetyl-D-glucosamine(anhydrous)N-Acetylmuramyl-tetrapeptide + H2O → L-alanine-D-glutamate-meso-2,6-diaminoheptanedioate-D-alanine + N-Acetyl-D-glucosamine(anhydrous)N-Acetylmuramic acid in the cytosol. N-Acetyl-D-glucosamine(anhydrous)N-Acetylmuramyl-tetrapeptide amidase, encoded by WP_025731783.1 or WP_025733326.1.
- N-Acetyl-D-glucosamine(anhydrous)N-Acetylmuramyl-tetrapeptide + H2O → D-Alanine + N-Acetyl-D-glucosamine(anhydrous)N-Acetylmuramyl-tripeptide in the cytosol. N-Acetyl-D-glucosamine(anhydrous)N-Acetylmuramyl-tetrapeptide L,D-carboxypeptidase, encoded by WP_025731930.1.
- N-Acetyl-D-glucosamine(anhydrous)N-Acetylmuramyl-tripeptide + H2O → L-alanine-D-glutamate-meso-2,6-diaminoheptanedioate + N-Acetyl-D-glucosamine(anhydrous)N-Acetylmuramic acid in the cytosol. N-Acetyl-D-glucosamine(anhydrous)N-Acetylmuramyl-tripeptide amidase, encoded by WP_025731783.1 or WP_025733326.1.
- N-Acetyl-D-glucosamine(anhydrous)N-Acetylmuramyl-tripeptide + H2O → N-Acetyl-D-glucosamine + 1,6-anhydrous-N-Acetylmuramyl-tripeptide in the cytosol. N-Acetyl-D-glucosamine(anhydrous)N-Acetylmuramyl-tripeptide beta -1,4-N-acetylglucosaminidase, encoded by WP_025732927.1.
- 1,6-anhydrous-N-Acetylmuramyl-tripeptide + H2O → L-alanine-D-glutamate-meso-2,6-diaminoheptanedioate + 1,6-anhydrous-N-Acetylmuramate in the cytosol. Anhydrous-N-Acetylmuramyl-tripeptide amidase, encoded by WP_025731783.1 or WP_025733326.1.
- N-Acetyl-D-glucosamine(anhydrous)N-Acetylmuramyl-tetrapeptide + H2O → N-Acetyl-D-glucosamine + 1,6-anhydrous-N-Acetylmuramyl-tetrapeptide in the cytosol. N-Acetyl-D-glucosamine(anhydrous)N-Acetylmuramyl-tetrapeptide beta -1,4-N-acetylglucosaminidase, encoded by WP_025732927.1.
- 1,6-anhydrous-N-Acetylmuramyl-tetrapeptide + H2O → L-alanine-D-glutamate-meso-2,6-diaminoheptanedioate-D-alanine + 1,6-anhydrous-N-Acetylmuramate in the cytosol. Anhydrous-N-Acetylmuramyl-tetrapeptide amidase, encoded by WP_025731783.1 or WP_025733326.1.
- 1,6-anhydrous-N-Acetylmuramyl-tetrapeptide + H2O → D-Alanine + 1,6-anhydrous-N-Acetylmuramyl-tripeptide in the cytosol. Anhydrous-N-Acetylmuramyl-tetrapeptide L,D-carboxypeptidase, encoded by WP_025731930.1.
- H2O + Two disacharide linked murein units, tetrapeptide corsslinked tetrapeptide (A2pm->D-ala) (middle of chain) → Two linked disacharide tetrapeptide murein units (uncrosslinked, middle of chain) in the periplasm. Murein D,D-endopeptidase (murein4px4p) (periplasm), encoded by WP_034577954.1.
- Two linked disacharide tetrapeptide murein units (uncrosslinked, middle of chain) → 2 N-Acetyl-D-glucosamine(anhydrous)N-Acetylmuramyl-tetrapeptide in the periplasm. Murein lytic transglycosylase (murein4p4p) (periplasm), encoded by WP_025732914.1 or WP_034579066.1 or WP_051464821.1 or WP_084055417.1.
- H2O + Two disacharide linked murein units, pentapeptide corsslinked tripeptide (A2pm->A2pm) (middle of chain) → Two linked disacharide pentapeptide and tripeptide murein units (uncrosslinked, middle of chain) in the periplasm. Murein L,D-endopeptidase (murein5px3p) (periplasm), encoded by WP_025732511.1 or WP_025732946.1 or WP_034578117.1.
- Two linked disacharide tetrapeptide and tripeptide murein units (uncrosslinked, middle of chain) → N-Acetyl-D-glucosamine(anhydrous)N-Acetylmuramyl-tripeptide + N-Acetyl-D-glucosamine(anhydrous)N-Acetylmuramyl-tetrapeptide in the periplasm. Murein lytic transglycosylase (murein4p3p) (periplasm), encoded by WP_025732914.1 or WP_034579066.1 or WP_051464821.1 or WP_084055417.1.
- N-Acetyl-D-glucosamine(anhydrous)N-Acetylmuramyl-tripeptide + H2O → L-alanine-D-glutamate-meso-2,6-diaminoheptanedioate + N-Acetyl-D-glucosamine(anhydrous)N-Acetylmuramic acid in the periplasm. N-Acetyl-D-glucosamine(anhydrous)N-Acetylmuramyl-tripeptide amidase (periplasm), encoded by WP_025732085.1 or WP_025733449.1.
- ATP [cytosol] + H2O [cytosol] + L-alanine-D-glutamate-meso-2,6-diaminoheptanedioate [periplasm] → L-alanine-D-glutamate-meso-2,6-diaminoheptanedioate [cytosol] + ADP [cytosol] + H+ [cytosol] + Phosphate [cytosol]. Tripeptide (LalaDgluMdap) transport via ABC system (periplasm), no gene assigned.
- N-Acetyl-D-glucosamine(anhydrous)N-Acetylmuramyl-tripeptide [periplasm] + H+ [periplasm] → N-Acetyl-D-glucosamine(anhydrous)N-Acetylmuramyl-tripeptide [cytosol] + H+ [cytosol]. GlcNAc-anhMurNAc tripeptide transport in via proton symport (periplasm), encoded by WP_025732984.1.
- Two linked disacharide tripeptide murein units (uncrosslinked, middle of chain) → 2 N-Acetyl-D-glucosamine(anhydrous)N-Acetylmuramyl-tripeptide in the periplasm. Murein lytic transglycosylase (murein3p3p) (periplasm), encoded by WP_025732914.1 or WP_034579066.1 or WP_051464821.1 or WP_084055417.1.

Subsystem: Murein Recycling